A KEGG organism pathway
Organism: Mycolicibacterium madagascariense (Prokaryotes > Bacteria > Actinomycetota > Mycolicibacterium)
Derived from the reference map by orthology, which does not show that the pathway is active here.

Interactions and regulation (reference wiring, genes placed by orthology)
Key: -> activation, -| inhibition, => induced expression, =| repressed expression, --- binding, -+- dissociation, ..> indirect effect, -/- lost interaction, ... state change.
MMAD_20720 [iscS] -> sseB/sseA/MMAD_46910 [TST]
MMAD_46270 [moaD] --- MMAD_15380 [moeZR]
MMAD_46270 [moaD] -> moaE
MMAD_20720 [iscS] -> MMAD_15380 [moeZR]

Genes
MMAD_20720: cysteine desulfurase [K04487; EC 2.8.1.7]
MMAD_46910: putative thiosulfate sulfurtransferase [K01011; EC 2.8.1.1, 2.8.1.2]
sseB (MMAD_48740): putative thiosulfate sulfurtransferase SseB [K01011; EC 2.8.1.1, 2.8.1.2]
sseA (MMAD_14410): sulfurtransferase [K01011; EC 2.8.1.1, 2.8.1.2]
mnmA (MMAD_20730): tRNA-specific 2-thiouridylase MnmA [K00566; EC 2.8.1.13]
moaE (MMAD_46290): molybdenum cofactor biosynthesis protein MoaE [K03635; EC 2.8.1.12]
moaA (MMAD_46260): GTP 3',8-cyclase [K03639; EC 4.1.99.22]
MMAD_46270: molybdopterin synthase sulfur carrier subunit [K03636]
MMAD_15380: adenylyltransferase/sulfurtransferase MoeZ [K21147; EC 2.7.7.80, 2.7.7.-, 2.8.1.11, 2.8.1.-]
moaC (MMAD_46310): cyclic pyranopterin monophosphate synthase accessory protein [K03637; EC 4.6.1.17]
thiS (MMAD_07540): thiamine biosynthesis protein ThiS [K03154]

The pathway described above: Sulfur relay system - Mycolicibacterium madagascariense
KEGG pathway mmag04122
Class: Genetic Information Processing > Folding, sorting and degradation
